Organism: Sphingomonas sinipercae. Proteins placed by automatic annotation (unreviewed entries).

Sub-pathway: (R)-lactate from methylglyoxal
Step 2 of 2: hydroxyacylglutathione hydrolase (EC 3.1.2.6). Genes: gloB (G7078_01960, A0A6G7ZL59)
  an S-(2-hydroxyacyl)glutathione + H2O = a 2-hydroxy carboxylate + glutathione + H(+) [RHEA:21864]

Pathway: methylglyoxal degradation (secondary metabolite metabolism) in Sphingomonas sinipercae.
